L-proline degradation into L-glutamate in Sinorhizobium americanum

Class: Amino-acid degradation. Proteins placed by automatic annotation (unreviewed entries).

Sub-pathway: L-glutamate from L-proline
Step 2 of 2: L-glutamate gamma-semialdehyde dehydrogenase (EC 1.2.1.88); proline dehydrogenase (EC 1.5.5.2). Genes: putA (SAMCFNEI73_Ch0468, A0A1L3LI73)
  L-glutamate 5-semialdehyde + NAD(+) + H2O = L-glutamate + NADH + 2 H(+) [RHEA:30235]
  L-proline + a quinone = (S)-1-pyrroline-5-carboxylate + a quinol + H(+) [RHEA:23784]
